Cell wall organisation > hemicellulose > xylan > biosynthesis > xylosyltransferase activities > xylosyltransferase (IRX9)
Punica granatum, MapMan bin assignment (PLAZA 5.0)

Identifier: 21.2.2.1.3.1
Parent bin: Cell wall organisation > hemicellulose > xylan > biosynthesis > xylosyltransferase activities

Genes assigned to this bin (3):
- PGR142G0054
- PGR031G2185
- PGR004G0751
